Organism: Lachnellula subtilissima. Proteins placed by automatic annotation (unreviewed entries).

Member: molybdopterin synthase (EC 2.8.1.12). Genes: cnxH (LSUB1_G005833, A0A8H8RJ97)
  2 [molybdopterin-synthase sulfur-carrier protein]-C-terminal-Gly-aminoethanethioate + cyclic pyranopterin phosphate + H2O = molybdopterin + 2 [molybdopterin-synthase sulfur-carrier protein]-C-terminal Gly-Gly + 2 H(+) [RHEA:26333]
Member: molybdopterin molybdotransferase (EC 2.10.1.1); molybdopterin adenylyltransferase (EC 2.7.7.75). Genes: Gphn (LSUB1_G001084, A0A8H8RUK7)
  adenylyl-molybdopterin + molybdate = Mo-molybdopterin + AMP + H(+) [RHEA:35047]
  molybdopterin + ATP + H(+) = adenylyl-molybdopterin + diphosphate [RHEA:31331]
Member: cyclic pyranopterin monophosphate synthase (EC 4.6.1.17); GTP 3',8-cyclase (EC 4.1.99.22). Genes: MOCS1 (LSUB1_G007894, A0A8H8U7B9)
  (8S)-3',8-cyclo-7,8-dihydroguanosine 5'-triphosphate = cyclic pyranopterin phosphate + diphosphate [RHEA:49580]
  GTP + AH2 + S-adenosyl-L-methionine = (8S)-3',8-cyclo-7,8-dihydroguanosine 5'-triphosphate + 5'-deoxyadenosine + L-methionine + A + H(+) [RHEA:49576]
Other members. Genes: cnxG (LSUB1_G008320, A0A8H8U6G2)

Pathway: molybdopterin biosynthesis (cofactor biosynthesis) in Lachnellula subtilissima.
